Pentose phosphate pathway in Paenibacillus pasadenensis

Class: Carbohydrate degradation. Proteins placed by automatic annotation (unreviewed entries).

Sub-pathway: D-ribose 5-phosphate from D-ribulose 5-phosphate (non-oxidative stage)
Step 1 of 1: ribose-5-phosphate isomerase (EC 5.3.1.6). Genes: rpiA (B8V81_0430, A0A2N5NDA6)
  aldehydo-D-ribose 5-phosphate = D-ribulose 5-phosphate [RHEA:14657]

Sub-pathway: D-glyceraldehyde 3-phosphate and beta-D-fructose 6-phosphate from D-ribose 5-phosphate and D-xylulose 5-phosphate (non-oxidative stage)
Step 2 of 3: transaldolase (EC 2.2.1.2). Genes: tal (B8V81_3391, A0A2N5N3R5)
  D-sedoheptulose 7-phosphate + D-glyceraldehyde 3-phosphate = D-erythrose 4-phosphate + beta-D-fructose 6-phosphate [RHEA:17053]

Sub-pathway: D-ribulose 5-phosphate from D-glucose 6-phosphate (oxidative stage)
Step 1 of 3: glucose-6-phosphate dehydrogenase (NADP(+)) (EC 1.1.1.49); glucose-6-phosphate dehydrogenase [NAD(P)(+)] (EC 1.1.1.363). Genes: zwf (B8V81_3348, A0A2N5N3K3)
  D-glucose 6-phosphate + NADP(+) = 6-phospho-D-glucono-1,5-lactone + NADPH + H(+) [RHEA:15841]
Step 3 of 3: phosphogluconate dehydrogenase (NADP(+)-dependent, decarboxylating) (EC 1.1.1.44). Genes: B8V81_4815 (A0A2N5N7Q9)
  6-phospho-D-gluconate + NADP(+) = D-ribulose 5-phosphate + CO2 + NADPH [RHEA:10116]
